UMP biosynthesis via salvage pathway in Sulfurimonas gotlandica GD1

Class: Pyrimidine metabolism. Proteins placed by automatic annotation (unreviewed entries).

Sub-pathway: UMP from uracil
Step 1 of 1: uracil phosphoribosyltransferase (EC 2.4.2.9). Genes: upp (SMGD1_1071, B6BGG7)
  UMP + diphosphate = 5-phospho-alpha-D-ribose 1-diphosphate + uracil [RHEA:13017]
